Organism: Mus musculus (translated from human by orthology)

Regulation collected from pathway and interaction resources:
- Phosphorylation at Ser263 by Mapk1 [PhosphoSite, SIGNOR; PMID 22798426]; Mapk3 [PhosphoSite, SIGNOR; PMID 22798426]
- Phosphorylation at Ser287 by Mapk1 [PhosphoSite, SIGNOR; PMID 22798426]; Mapk3 [PhosphoSite, SIGNOR; PMID 22798426]
- Phosphorylation at Ser837 by Ulk1 [PhosphoSite, REACH; PMID 30021155]

Target: Nr3c2
Identifier: Q8VII8
Protein name: Mineralocorticoid receptor